One subsystem of AGORA2 Acidovorax caeni R 24608, a genome-scale metabolic model of Acidovorax caeni R 24608, version 2.01: 11 reactions and 10 genes.

1. adenylsuccinate lyase, EC 4.3.2.2
   N6-(1,2-Dicarboxyethyl)-AMP ⇌ AMP + Fumarate  (cytosol)
   Genes: BN2503_RS02990
   Rhea 16856; KEGG R01083; MetaNetX MNXR95493

2. adenylosuccinate lyase, EC 4.3.2.2
   (S)-2-[5-Amino-1-(5-phospho-D-ribosyl)imidazole-4-carboxamido]succinate ⇌ 5-Amino-1-(5-Phospho-D-ribosyl)imidazole-4-carboxamide + Fumarate  (cytosol)
   Genes: BN2503_RS02990
   MetaNetX MNXR95494

3. Phosphoribosylaminoimidazolecarboxamide Formyltransferase, EC 2.1.2.3
   10-Formyltetrahydrofolate + 5-Amino-1-(5-Phospho-D-ribosyl)imidazole-4-carboxamide ⇌ 5-Formamido-1-(5-phospho-D-ribosyl)imidazole-4-carboxamide + 5,6,7,8-Tetrahydrofolate  (cytosol)
   Genes: BN2503_RS00115 and BN2503_RS00115
   Rhea 22195; KEGG R04560; MetaNetX MNXR95639

4. IMP Cyclohydrolase, EC 2.1.2.3, 3.5.4.10
   H2O + IMP ⇌ 5-Formamido-1-(5-phospho-D-ribosyl)imidazole-4-carboxamide  (cytosol)
   Genes: BN2503_RS00115 and BN2503_RS00115
   Rhea 18448; KEGG R01127; MetaNetX MNXR100783

5. Glutamine Phosphoribosyldiphosphate Amidotransferase, EC 2.4.2.14
   L-glutamine + H2O + 5-Phospho-alpha-D-ribose 1-diphosphate → L-glutamate + Diphosphate + 5-Phospho-beta-D-ribosylamine  (cytosol)
   Genes: BN2503_RS05735
   Rhea 14908; KEGG R01072; MetaNetX MNXR100287

6. phosphoribosylglycinamide synthetase, EC 6.3.4.13
   ATP + Glycine + 5-Phospho-beta-D-ribosylamine → ADP + N1-(5-Phospho-D-ribosyl)glycinamide + H+ + phosphate  (cytosol)
   Genes: BN2503_RS03750
   MetaNetX MNXR69784

7. phosphoribosylglycinamide formyltransferase, irreversible, EC 2.1.2.2
   10-Formyltetrahydrofolate + N1-(5-Phospho-D-ribosyl)glycinamide → N2-Formyl-N1-(5-phospho-D-ribosyl)glycinamide + H+ + 5,6,7,8-Tetrahydrofolate  (cytosol)
   Genes: BN2503_RS06365
   MetaNetX MNXR2551

8. Phosphoribosylformylglycinamidine Synthase, EC 6.3.5.3
   ATP + N2-Formyl-N1-(5-phospho-D-ribosyl)glycinamide + L-glutamine + H2O → ADP + 2-(Formamido)-N1-(5-phospho-D-ribosyl)acetamidine + L-glutamate + H+ + phosphate  (cytosol)
   Genes: BN2503_RS05665 and BN2503_RS05665 and unknown gene
   MetaNetX MNXR103165

9. phosphoribosylaminoimidazole synthase, EC 6.3.3.1
   ATP + 2-(Formamido)-N1-(5-phospho-D-ribosyl)acetamidine → ADP + 5-amino-1-(5-phospho-D-ribosyl)imidazole + 2 H+ + phosphate  (cytosol)
   Genes: BN2503_RS13285
   MetaNetX MNXR103157

10. Phosphoribosylaminoimidazole carboxylase, EC 4.1.1.21
   5-amino-1-(5-phospho-D-ribosyl)imidazole + ATP + Bicarbonate → 5-amino-1-(5-phospho-D-ribosyl)imidazole-4-carboxylate + ADP + H+ + phosphate  (cytosol)
   Genes: BN2503_RS03305 and BN2503_RS03300
   MetaNetX MNXR79878

11. phosphoribosylaminoimidazolesuccinocarboxamide synthase, EC 6.3.2.6
   5-amino-1-(5-phospho-D-ribosyl)imidazole-4-carboxylate + L-aspartate + ATP → (S)-2-[5-Amino-1-(5-phospho-D-ribosyl)imidazole-4-carboxamido]succinate + ADP + H+ + phosphate  (cytosol)
   Genes: BN2503_RS03320
   MetaNetX MNXR103158

Subsystem: Purine synthesis